Organism: Phyllostachys edulis
Source: MapMan bin assignment (PLAZA 5.0)

Genes assigned to this bin (3):
- PH02Gene02621
- PH02Gene05631
- PH02Gene32390

MapMan bin: Lipid metabolism > glycerolipid biosynthesis > phosphatidylethanolamine > CDP-ethanolamine pathway > aminoalcohol phosphotransferase
Identifier: 5.2.4.1.4
Parent bin: Lipid metabolism > glycerolipid biosynthesis > phosphatidylethanolamine > CDP-ethanolamine pathway
